Organism: Streptomyces taklimakanensis. Proteins placed by automatic annotation (unreviewed entries).

Other members. Genes: F0L17_09825 (A0A6G2BAY6)

Pathway: protein glycosylation (protein modification) in Streptomyces taklimakanensis.
